A KEGG organism pathway
Organism: Candidatus Bandiella euplotis (Prokaryotes > Bacteria > Alphaproteobacteria > Bandiella)
Projected from a reference pathway through KEGG orthologs, so not all of it need apply to this organism.
Only part of this genome's gene assignments is listed here.

Genes
- Bandiella_01136: Polyribonucleotide nucleotidyltransferase [K00962; EC 2.7.7.8]
- Bandiella_00406: Crossover junction endodeoxyribonuclease RuvC [K01159; EC 3.1.21.10]
- Bandiella_01368: Replicative DNA helicase [K02314; EC 5.6.2.3]
- Bandiella_01005: DNA primase [K02316; EC 2.7.7.101]
- Bandiella_00405: DNA polymerase III subunit alpha [K02337; EC 2.7.7.7]
- Bandiella_01176: DNA polymerase III subunit beta [K02338; EC 2.7.7.7]
- Bandiella_01071: DNA polymerase III subunit chi domain protein [K02339; EC 2.7.7.7]
- Bandiella_00242: DNA polymerase III subunit delta [K02340; EC 2.7.7.7]
- Bandiella_00016: DNA polymerase III subunit epsilon [K02342; EC 2.7.7.7]
- Bandiella_00587: DNA polymerase III subunit gamma\/tau [K02343; EC 2.7.7.7]
- Bandiella_00512: Holliday junction ATP-dependent DNA helicase RuvB [K03551; EC 5.6.2.4]
- Bandiella_00615: ATP-dependent DNA helicase RecG [K03655; EC 5.6.2.4]
- Bandiella_00330: DNA helicase II-like protein [K03657; EC 5.6.2.4]
- Bandiella_00679: Primosomal protein N' [K04066; EC 5.6.2.4]
- Bandiella_00156: AddA family double-strand break repair helicase subunit A [K16898; EC 5.6.2.4, 3.1.-.-]

Name of this pathway: Homologous recombination - Candidatus Bandiella euplotis
KEGG pathway bwf03440
Class: Genetic Information Processing > Replication and repair

Homologous recombination (HR) is essential for the accurate repair of DNA double-strand breaks (DSBs), potentially lethal lesions. HR takes place in the late S-G2 phase of the cell cycle and involves the generation of a single-stranded region of DNA, followed by strand invasion, formation of a Holliday junction, DNA synthesis using the intact strand as a template, branch migration and resolution. It is investigated that RecA/Rad51 family proteins play a central role. The breast cancer susceptibility protein Brca2 and the RecQ helicase BLM (Bloom syndrome mutated) are tumor suppressors that maintain genome integrity, at least in part, through HR.
